Myo-inositol biosynthesis in Nematostella vectensis

Class: Polyol metabolism. Proteins placed by automatic annotation (unreviewed entries).

Sub-pathway: myo-inositol from D-glucose 6-phosphate
Step 1 of 2: inositol-3-phosphate synthase (EC 5.5.1.4). Genes: NEMVEDRAFT_v1g229609 (A7S7W6)
  D-glucose 6-phosphate = 1D-myo-inositol 3-phosphate [RHEA:10716]
Step 2 of 2: inositol-phosphate phosphatase (EC 3.1.3.25). Genes: NEMVEDRAFT_v1g166138 (A7S400)
  a myo-inositol phosphate + H2O = myo-inositol + phosphate [RHEA:24056]
